Cytoskeleton organisation > microtubular network > microtubule Tubulin heterodimer formation > Augmin gamma-Tubulin Ring Complex recruiting complex > component AUG4
Phyllostachys edulis, MapMan bin assignment (PLAZA 5.0)

Identifier: 20.1.2.2.4
Parent bin: Cytoskeleton organisation > microtubular network > microtubule Tubulin heterodimer formation > Augmin gamma-Tubulin Ring Complex recruiting complex

Genes assigned to this bin (5):
PH02Gene13629, PH02Gene14638, PH02Gene31143, PH02Gene43535, PH02Gene46717
